Cell cycle organisation > DNA replication > initiation > GINS DNA replication fork maintenance complex > component PSF3
Zea mays, MapMan bin assignment (PLAZA 5.0)

Identifier: 13.2.2.5.3
Parent bin: Cell cycle organisation > DNA replication > initiation > GINS DNA replication fork maintenance complex

Genes assigned to this bin (2):
- LOC100285950 (TTN10)
- LOC100280879 (TTN10)
